Organism: Homo sapiens
Evidence: text mining, prediction, high-throughput screens or automatic expansion of pathway diagrams; not curated as such by hand

Text-mined or predicted regulation:
- SSRP1 (FACT complex subunit SSRP1) induces transcription of [this gene product] [ExTRI; PMID 11877413]
- Transcription factors without a cited paper, each regulates transcription of [this gene product]: CEBPA, E2F1, USF1, USF2 [RegNetwork, TRED, DoRothEA confidence D]; EGR1 [PAZAR, DoRothEA confidence D]

Target: CEL
Identifier: P19835
Protein name: Bile salt-activated lipase